# Vancomycin resistance - Enterococcus montenegrensis
KEGG pathway ems01502
Organism: Enterococcus montenegrensis (Prokaryotes > Bacteria > Bacilli > Enterococcus)
Genes are placed on KEGG's reference pathway by orthology. The organism may not use every step.
Only part of this genome's gene assignments is listed here.
Class: Human Diseases > Drug resistance: antimicrobial

Vancomycin (VCM) is a glycopeptide antibiotic agent that inhibits the synthesis of peptidolgycan in the production of bacterial cell walls. It is active in most Gram-positive bacteria and acts by binding to the D-Ala-D-Ala C-terminus of pentapeptide, thus blocking the addition of subunits to the peptidoglycan backbone. The resistance to VCM was first described among enterococci in the late 1980s in Europe. Subsequently, vancomycin-resistant enteococci (VRE) have been observed in many countries. The genes encoding resistance are carried on plasmids that can tranfer themselves from cell to cell and on tranponsons that can jump from plamids to the chromosome. Up to now, at least six resistance operon types are characterized, namely VanA, VanB, VanC, VanD, VanE and VanG. The VanA and VanB operons are detected on plasmids or in the chromosome, whereas the rest are found in the chromosome. In addition, Streptomyces, which is non-pathogenic, non-glycopeptide-producing actinomycete, also shows high-level resistance to VCM. In Streptomyces, novel genes (vanK and vanJ) are characterized with no counterparts found in the resistance clusters of pathogenic bacteria. The expression of vancomycin resistance pathway is induced by the VanS-VanR two component system, and D-Ala-D-Lac or D-Ala-D-Ser dipsipeptides are formed in place of D-Ala-D-Ala dipeptide. Thus, VCM cannot bind to pentadepsipeptide[D-Lac] or pentadepsipeptide[D-Ser]. The D-Ala-D-Lac variation shows high levels of resistance to VCM, especially in VanA type, wheras the D-Ala-D-Ser variation shows low levels of resistance. The modified pepidoglycan can interact with cross-linking enzymes (PBPs), thus cell wall is successfully formed.

Genes:
  mraY (P3T75_09065): phospho-N-acetylmuramoyl-pentapeptide-transferase [K01000; EC 2.7.8.13]
  alr (P3T75_02180): alanine racemase [K01775; EC 5.1.1.1]
  P3T75_02160: D-alanine--D-alanine ligase [K01921; EC 6.3.2.4]
  P3T75_02165: UDP-N-acetylmuramoyl-tripeptide--D-alanyl-D-alanine ligase [K01929; EC 6.3.2.10]
  murG (P3T75_09055): undecaprenyldiphospho-muramoylpentapeptide beta-N-acetylglucosaminyltransferase [K02563; EC 2.4.1.227]
  P3T75_05650: M15 family metallopeptidase [K07260; EC 3.4.17.14]
